L-tryptophan biosynthesis in Arabis alpina

Class: Amino-acid biosynthesis. Proteins placed by automatic annotation (unreviewed entries).

Sub-pathway: L-tryptophan from chorismate
Step 4 of 5: indole-3-glycerol-phosphate synthase (EC 4.1.1.48). Genes: AALP_Aa6g159100 (A0A087GPJ0)
  1-(2-carboxyphenylamino)-1-deoxy-D-ribulose 5-phosphate + H(+) = (1S,2R)-1-C-(indol-3-yl)glycerol 3-phosphate + CO2 + H2O [RHEA:23476]
Step 5 of 5: tryptophan synthase (EC 4.2.1.20). Genes: AALP_Aa8g333300 (A0A087GB42), AALP_Aa6g034800 (A0A087GLV7), AALP_Aa5g181000 (A0A087GXV4), AALP_Aa1g124900 (A0A087HMT0)
  (1S,2R)-1-C-(indol-3-yl)glycerol 3-phosphate + L-serine = D-glyceraldehyde 3-phosphate + L-tryptophan + H2O [RHEA:10532]

Not placed at a step:
Other members. Genes: AALP_AAs58904U000100 (A0A087FZX8), AALP_Aa8g055100 (A0A087G560), AALP_Aa5g197700 (A0A087GY72)
